Ascorbate and aldarate metabolism in Lelliottia amnigena
Subsystem of Lelliottia_amnigena_S34_bc34_testmultiplegenomes (TheMEMOLab/SalmonMicrobialGenomeAtlas_SMGA), a genome-scale metabolic model of Lelliottia amnigena. It holds 5 reactions and 5 genes.
The model file names no subsystems; reactions are grouped by the subsystem or pathway that their identifiers have in BiGG, VMH, KEGG or MetaCyc, so a group may be only a fragment of its pathway.

1. D Glucarate hydro lyase, EC 4.2.1.40
   D-Glucarate -> H2O + 5-Dehydro-4-deoxy-D-glucarate  (cytosol)
   Genes: Lelliottia_amnigena_S34_bc34__testmultiplegenomes.RAST.CDS.3585 or Lelliottia_amnigena_S34_bc34__testmultiplegenomes.RAST.CDS.3586 or Lelliottia_amnigena_S34_bc34__testmultiplegenomes.RAST.CDS.3584

2. 5 Dehydro 4 deoxy D glucarate tartronate semialdehyde lyase, EC 4.1.2.20
   5-Dehydro-4-deoxy-D-glucarate <-> Pyruvate + 2-Hydroxy-3-oxopropanoate  (cytosol)
   Genes: Lelliottia_amnigena_S34_bc34__testmultiplegenomes.RAST.CDS.4024

3. R03277, EC 4.1.2.20
   Pyruvate + 2-Hydroxy-3-oxopropanoate <-> 2dh3dglc  (cytosol)
   Genes: Lelliottia_amnigena_S34_bc34__testmultiplegenomes.RAST.CDS.4024

4. galactarate hydro lyase 5 dehydro 4 deoxy D glucarate forming, EC 4.2.1.42
   D Galactarate -> H2O + 5-Dehydro-4-deoxy-D-glucarate  (cytosol)
   Genes: Lelliottia_amnigena_S34_bc34__testmultiplegenomes.RAST.CDS.4026

5. D glucarate hydro lyase, EC 4.2.1.40
   D-Glucarate -> H2O + 2dh3dglc  (cytosol)
   Genes: Lelliottia_amnigena_S34_bc34__testmultiplegenomes.RAST.CDS.3586 or Lelliottia_amnigena_S34_bc34__testmultiplegenomes.RAST.CDS.3585 or Lelliottia_amnigena_S34_bc34__testmultiplegenomes.RAST.CDS.3584

Genes: Lelliottia_amnigena_S34_bc34__testmultiplegenomes.RAST.CDS.3585, Lelliottia_amnigena_S34_bc34__testmultiplegenomes.RAST.CDS.3586, Lelliottia_amnigena_S34_bc34__testmultiplegenomes.RAST.CDS.3584, Lelliottia_amnigena_S34_bc34__testmultiplegenomes.RAST.CDS.4024, Lelliottia_amnigena_S34_bc34__testmultiplegenomes.RAST.CDS.4026